A KEGG organism pathway
Organism: Camelus ferus (Wild Bactrian camel) (Eukaryotes > Animals > Mammals > Artiodactyla)
Projected from a reference pathway through KEGG orthologs, so not all of it need apply to this organism.

## Interactions and regulation (reference wiring, genes placed by orthology)
- Key: -> activation, -| inhibition, => induced expression, =| repressed expression, --- binding, -+- dissociation, ..> indirect effect, -/- lost interaction, ... state change.
- TNF => VCAM1; SELE; ICAM1
- FASLG -> FAS (binding/association)
- 102514058 [TLR9] -> MYD88
- THOP1 -| KNG1
- IFNG => ICAM1; IDO2/IDO1
- F2RL1 -> GNAQ
- GNAQ -> PLCB3 group (PLCB3, PLCB2, PLCB4, PLCB1) (indirect effect)
- PLCB3 group -> PRKCA/PRKCB/PRKCG (indirect effect) via Calcium cation

## Genes
- IDO2 (102518520): indoleamine 2,3-dioxygenase 2 isoform X1 [K00463; EC 1.13.11.52]
- IDO1 (106729416): indoleamine 2,3-dioxygenase 1 [K00463; EC 1.13.11.52]
- THOP1 (102508107): LOW QUALITY PROTEIN: thimet oligopeptidase [K01392; EC 3.4.24.15]
- PRKCA (102507832): protein kinase C alpha type isoform X1 [K02677; EC 2.7.11.13]
- TNF (102510424): tumor necrosis factor [K03156]
- KNG1 (102511736): kininogen-1 isoform X2 [K03898]
- F2RL1 (102520615): proteinase-activated receptor 2 [K04234]
- FASLG (102503604): tumor necrosis factor ligand superfamily member 6 [K04389]
- FAS (102518538): tumor necrosis factor receptor superfamily member 6 isoform X1 [K04390]
- IL1B (102521979): interleukin-1 beta [K04519]
- GNAQ (102508547): guanine nucleotide-binding protein G(q) subunit alpha isoform X1 [K04634]
- IFNG (102504614): interferon gamma [K04687]
- MYD88 (102506575): myeloid differentiation primary response protein MyD88 isoform X1 [K04729]
- IL6 (102515320): interleukin-6 [K05405]
- IL12A (102507202): interleukin-12 subunit alpha isoform X2 [K05406]
- IL12B (102515488): interleukin-12 subunit beta [K05425]
- IL10 (102518112): interleukin-10 [K05443]
- IL18 (102520544): interleukin-18 isoform X3 [K05482]
- PLCB3 (102505338): 1-phosphatidylinositol 4,5-bisphosphate phosphodiesterase beta-3 isoform X1 [K05858; EC 3.1.4.11]
- PLCB2 (102509058): 1-phosphatidylinositol 4,5-bisphosphate phosphodiesterase beta-2 isoform X3 [K05858; EC 3.1.4.11]
- PLCB4 (102513431): 1-phosphatidylinositol 4,5-bisphosphate phosphodiesterase beta-4 isoform X1 [K05858; EC 3.1.4.11]
- PLCB1 (102513996): 1-phosphatidylinositol 4,5-bisphosphate phosphodiesterase beta-1 isoform X1 [K05858; EC 3.1.4.11]
- LAMA4 (102505297): laminin subunit alpha-4 isoform X3 [K06241]
- ICAM1 (102509968): intercellular adhesion molecule 1 isoform X1 [K06490]
- SELE (102524552): E-selectin isoform X1 [K06494]
- VCAM1 (102517976): vascular cell adhesion protein 1 isoform X1 [K06527]
- APOA1 (102508000): apolipoprotein A-I [K08757]
- 102514058: toll-like receptor 9 isoform X3 [K10161]
- NPPA (102505165): natriuretic peptides A [K12334]
- 102513878: hemoglobin subunit alpha [K13822]
- 102516516: hemoglobin subunit alpha [K13822]
- 102523741: hemoglobin subunit beta [K13823]
- PRKCB (102511859): protein kinase C beta type isoform X1 [K19662; EC 2.7.11.13]
- PRKCG (102513516): protein kinase C gamma type [K19663; EC 2.7.11.13]

This pathway is African trypanosomiasis - Camelus ferus (Wild Bactrian camel).
KEGG pathway cfr05143
Class: Human Diseases > Infectious disease: parasitic
